# Protein translocation > chloroplast > inner envelope TIC translocation system > AAA-ATPase motor complex

Organism: Arabidopsis thaliana
Source: MapMan bin assignment (MapMan store resource 532)

Protein translocation > chloroplast > inner envelope TIC translocation system > AAA-ATPase motor complex > FtsH12-FtsHi subcomplex (4):
- EMB3144 (AAA-type ATPase family protein)
- FTSH12 (FTSH protease 12)
- EMB2083 (AAA-type ATPase family protein)
- AT3G02450 (cell division protein ftsH)

Protein translocation > chloroplast > inner envelope TIC translocation system > AAA-ATPase motor complex > regulatory component YCF2 (1):
ycf2

Protein translocation > chloroplast > inner envelope TIC translocation system > AAA-ATPase motor complex > malate dehydrogenase component (1):
MDH

Identifier: 23.1.3.4
Parent bin: Protein translocation > chloroplast > inner envelope TIC translocation system
Child terms with annotated genes: Protein translocation > chloroplast > inner envelope TIC translocation system > AAA-ATPase motor complex > FtsH12-FtsHi subcomplex (4); Protein translocation > chloroplast > inner envelope TIC translocation system > AAA-ATPase motor complex > regulatory component YCF2 (1); Protein translocation > chloroplast > inner envelope TIC translocation system > AAA-ATPase motor complex > malate dehydrogenase component (1)
